Acetyl-CoA biosynthesis in Jiangella alba

Class: Metabolic intermediate biosynthesis. Proteins placed by automatic annotation (unreviewed entries).

Sub-pathway: acetyl-CoA from acetate
Step 1 of 2: acetate kinase (EC 2.7.2.1). Genes: ackA (SAMN04488561_0604, A0A1H5GN05)
  acetate + ATP = acetyl phosphate + ADP [RHEA:11352]
Step 2 of 2: phosphate acetyltransferase (EC 2.3.1.8). Genes: SAMN04488561_0606 (A0A1H5GNG1)
  acetyl-CoA + phosphate = acetyl phosphate + CoA [RHEA:19521]
